A KEGG organism pathway
Organism: Blautia sp. SC05B48 (Prokaryotes > Bacteria > Clostridia > Blautia)
Genes are placed on KEGG's reference pathway by orthology. The organism may not use every step.

[Reaction sequence 1]
(1) L-Serine => O-Acetyl-L-serine. L-Serine + Acetyl-CoA <=> O-Acetyl-L-serine + CoA (R00586, EC 2.3.1.30). Catalysed by serine O-acetyltransferase: EYS05_11985.
(2) O-Acetyl-L-serine + Hydrogen sulfide => L-Cysteine. O-Acetyl-L-serine + Hydrogen sulfide <=> L-Cysteine + Acetate (R00897, EC 2.5.1.47). Catalysed by cysteine synthase: cysK (EYS05_08315).

[Further reactions]
Sulfate <=> Adenylyl sulfate. ATP + Sulfate <=> Diphosphate + Adenylyl sulfate (R00529, EC 2.7.7.4). Catalysed by sulfate adenylyltransferase subunit 1: EYS05_06465; sulfate adenylyltransferase subunit 2: cysD (EYS05_06470).
Sulfite <=> Hydrogen sulfide. Hydrogen sulfide + 3 NADP+ + 3 H2O <=> Sulfite + 3 NADPH + 3 H+ (R00858, EC 1.8.1.2). Catalysed by anaerobic sulfite reductase subunit C: asrC (EYS05_07395); anaerobic sulfite reductase subunit A: asrA (EYS05_07385); anaerobic sulfite reductase subunit B: asrB (EYS05_07390).
Adenylyl sulfate <=> Sulfite. AMP + Sulfite + FAD <=> Adenylyl sulfate + FADH2 (R08553, EC 1.8.99.2). Catalysed by adenylylsulfate reductase, subunit A: EYS05_06480; adenylylsulfate reductase, subunit B: EYS05_06475.
3'-Phosphoadenylyl sulfate => Adenylyl sulfate. 3'-Phosphoadenylyl sulfate + H2O <=> Adenylyl sulfate + Orthophosphate (R00508, EC 3.1.3.7). Catalysed by bifunctional oligoribonuclease and PAP phosphatase NrnA: EYS05_00405.
Sulfite <=> Hydrogen sulfide. Sulfite + 3 NADH + 3 H+ <=> Hydrogen sulfide + 3 NAD+ + 3 H2O (R10146). Catalysed by anaerobic sulfite reductase subunit C: asrC; anaerobic sulfite reductase subunit A: asrA; anaerobic sulfite reductase subunit B: asrB.
Thiosulfate => Sulfite. Thiosulfate + Cyanide ion <=> Sulfite + Thiocyanate (R01931, EC 2.8.1.1). Catalysed by thiosulfate sulfurtransferase: EYS05_13020.
L-Homoserine => O-Succinyl-L-homoserine. Succinyl-CoA + L-Homoserine <=> CoA + O-Succinyl-L-homoserine (R01777, EC 2.3.1.46). Catalysed by homoserine O-succinyltransferase/O-acetyltransferase: metA (EYS05_14250).

[Other genes on the map]
EYS05_06520: sulfate ABC transporter substrate-binding protein [K23163]
EYS05_06600: sulfate ABC transporter substrate-binding protein [K23163]
cysT (EYS05_06595): sulfate ABC transporter permease subunit CysT [K02046]
cysW (EYS05_06590): sulfate ABC transporter permease subunit CysW [K02047]
EYS05_06585: ABC transporter ATP-binding protein [K02045; EC 7.3.2.3]

Name of this pathway: Sulfur metabolism - Blautia sp. SC05B48
KEGG pathway blab00920
Class: Metabolism > Energy metabolism

[Modules complete in this genome]
Cysteine biosynthesis, serine => cysteine (M00021)
